Ribosome 50S subunit in Panacibacter ginsenosidivorans Gsoil1550

Genome GCF_007971225.1 (Bacteroidota); 32 of 33 orthologous groups present.

- RplA, Ribosomal protein L1 (COG0081): FRZ67_RS22730 (WP_147192850.1, 231 aa)
- RplB, Ribosomal protein L2 (COG0090): FRZ67_RS19730 (WP_147192300.1, 279 aa)
- RplC, Ribosomal protein L3 (COG0087): FRZ67_RS19715 (WP_147192297.1, 205 aa)
- RplD, Ribosomal protein L4 (COG0088): FRZ67_RS19720 (WP_147192298.1, 212 aa)
- RplE, Ribosomal protein L5 (COG0094): FRZ67_RS19775 (WP_262713679.1, 169 aa)
- RplF, Ribosomal protein L6P/L9E (COG0097): FRZ67_RS19790 (WP_147192312.1, 184 aa)
- RplI, Ribosomal protein L9 (COG0359): FRZ67_RS16670 (WP_147191310.1, 148 aa)
- RplJ, Ribosomal protein L10 (COG0244): FRZ67_RS22735 (WP_147192851.1, 176 aa)
- RplK, Ribosomal protein L11 (COG0080): FRZ67_RS22725 (WP_147192849.1, 147 aa)
- RplL, Ribosomal protein L7/L12 (COG0222): FRZ67_RS22740 (WP_147192852.1, 125 aa)
- RplM, Ribosomal protein L13 (COG0102): FRZ67_RS15800 (WP_147190979.1, 147 aa)
- RplN, Ribosomal protein L14 (COG0093): FRZ67_RS19765 (WP_147192307.1, 122 aa)
- RplO, Ribosomal protein L15 (COG0200): FRZ67_RS19810 (WP_147192316.1, 148 aa)
- RplP, Ribosomal protein L16/L10AE (COG0197): FRZ67_RS19750 (WP_147192304.1, 139 aa)
- RplR, Ribosomal protein L18 (COG0256): FRZ67_RS19795 (WP_147192313.1, 117 aa)
- RplS, Ribosomal protein L19 (COG0335): FRZ67_RS09700 (WP_147189359.1, 116 aa)
- RplT, Ribosomal protein L20 (COG0292): FRZ67_RS20470 (WP_147192436.1, 114 aa)
- RplU, Ribosomal protein L21 (COG0261): FRZ67_RS07840 (WP_147189017.1, 101 aa)
- RplV, Ribosomal protein L22 (COG0091): FRZ67_RS19740 (WP_147192302.1, 114 aa)
- RplW, Ribosomal protein L23 (COG0089): FRZ67_RS19725 (WP_147192299.1, 99 aa)
- RplX, Ribosomal protein L24 (COG0198): FRZ67_RS19770 (WP_147192308.1, 112 aa)
- RplY, Ribosomal protein L25 (general stress protein Ctc) (COG1825): FRZ67_RS00490 (WP_147187652.1, 215 aa)
- RpmA, Ribosomal protein L27 (COG0211): FRZ67_RS07845 (WP_147189018.1, 88 aa)
- RpmB, Ribosomal protein L28 (COG0227): FRZ67_RS00795 (WP_147187707.1, 78 aa)
- RpmC, Ribosomal protein L29 (COG0255): FRZ67_RS19755 (WP_147192305.1, 69 aa)
- RpmD, Ribosomal protein L30/L7E (COG1841): FRZ67_RS19805 (WP_147192315.1, 60 aa)
- RpmE, Ribosomal protein L31 (COG0254): FRZ67_RS22945 (WP_147192893.1, 83 aa)
- RpmF, Ribosomal protein L32 (COG0333): FRZ67_RS17585 (WP_147191677.1, 64 aa)
- RpmG, Ribosomal protein L33 (COG0267): FRZ67_RS00800 (WP_147187708.1, 60 aa)
- RpmH, Ribosomal protein L34 (COG0230): FRZ67_RS11270 (WP_147189656.1, 51 aa)
- RpmI, Ribosomal protein L35 (COG0291): FRZ67_RS20465 (WP_147192435.1, 65 aa)
- RpmJ, Ribosomal protein L36 (COG0257): FRZ67_RS07775 (WP_146782672.1, 38 aa)
Not found in this genome: RplQ (COG0203)
